Asparagine biosynthesis in Paeniclostridium sordellii AM370

Genome GCF_002865995.1 (Clostridia); 2 of 2 orthologous groups present.

- AsnA, Asparagine synthetase A (COG2502; EC 6.3.1.1): RSJ16_RS15190 (WP_101509238.1, 334 aa)
  L-aspartate + NH4(+) + ATP = L-asparagine + AMP + diphosphate + H(+)
- AsnB, Asparagine synthetase B (glutamine-hydrolyzing) (COG0367; EC 6.3.5.4): RSJ16_RS07210 (WP_199765983.1, 633 aa)
  L-aspartate + L-glutamine + ATP + H2O = L-asparagine + L-glutamate + AMP + diphosphate + H(+)
